CDP-diacylglycerol biosynthesis in Marinobacter excellens LAMA 842

Class: Phospholipid metabolism. Proteins placed by automatic annotation (unreviewed entries).

Sub-pathway: CDP-diacylglycerol from sn-glycerol 3-phosphate
Step 1 of 3: glycerol-3-phosphate 1-O-acyltransferase (EC 2.3.1.15). Genes: plsB (J122_2197, A0A137SB01)
  sn-glycerol 3-phosphate + an acyl-CoA = a 1-acyl-sn-glycero-3-phosphate + CoA [RHEA:15325]
Step 2 of 3: 1-acylglycerol-3-phosphate O-acyltransferase (EC 2.3.1.51). Genes: J122_429 (A0A137SIV3)
  a 1-acyl-sn-glycero-3-phosphate + an acyl-CoA = a 1,2-diacyl-sn-glycero-3-phosphate + CoA [RHEA:19709]
Step 3 of 3: phosphatidate cytidylyltransferase (EC 2.7.7.41). Genes: J122_3664 (A0A137S367)
  a 1,2-diacyl-sn-glycero-3-phosphate + CTP + H(+) = a CDP-1,2-diacyl-sn-glycerol + diphosphate [RHEA:16229]
